D-mannose degradation

Organism: Brachypodium distachyon
Source: BrachyCyc Gramene table (computationally predicted pathway/genome database)

Identifier: MANNCAT-PWY
Pathway class: D-Mannose-Degradation
Linked pathways: β-D-fructofuranose 6-phosphate -> glycolysis II
Evidence in the reference record: experimental

Summary (from the reference record of this pathway):
Note: The existence of this pathway has been computationally predicted in more than one plant species. The set of predicted target species can be identified by clicking on the computer icon in the upper right corner of the pathway page and reading the CURATOR11 references. Preliminary reviews by PMN curators, based on various criteria, indicate that the pathway might be relevant in the predicted target species. Nevertheless, experimental evidence to support the existence of this pathway in these species was not found through a literature scan. General Information: There is no convincing evidence for the occurence of free mannose in plants other than during the breakdown of reserve mannans of seeds and the storage mannans of certain vegetative organs. Release of free mannose from storage polymers requires the cooperative activity of α-glycosidases, β-mannanases and β-mannosidases (for review, see ). Nevertheless, D-mannose is a common constituent of carbohydrates and glycoproteins in the cell wall. Following a study of two hexokinases (HKs) in spinach (hexokinases I and II), which were shown to have very low apparent Km values for mannose and high mannokinase activity, it was postulated that those enzymes might contribute to an apparent lack of free mannose in green leaves. In general, mannose is transported into the cell and phosphorylated by HK with an efficiency comparable to glucose. However, the metabolism of α-D-mannose 6-phosphate by either hexose phosphate isomerase (as depicted in this pathway; EC 5.3.1.8) or hexose-6-phosphate dehydrogenase is inefficient (for review, see [PMID 7827498]).

Reaction steps:
1. an [HPr protein]-Nπ-phospho-L-histidine [in] + D-mannopyranose [out] => D-mannopyranose 6-phosphate [in] + an [HPr]-L-histidine [in] (EC 2.7.1.191; TRANS-RXN-165; location: inner membrane (sensu Gram-negative Bacteria))
   no enzyme is linked to this step in the database
2. D-mannopyranose 6-phosphate <=> β-D-fructofuranose 6-phosphate (EC 5.3.1.8; MANNPISOM-RXN)
   enzyme: mannose-6-phosphate isomerase activity, encoded by BRADI2G01950, BRADI4G14237

Genes (2): BRADI2G01950, BRADI4G14237
